One subsystem of KBase model GCF_000147335.1, a genome-scale metabolic model of Gloeothece verrucosa PCC 7822: 18 reactions and 19 genes.
The model file names no subsystems; reactions are grouped by the subsystem or pathway that their identifiers have in BiGG, VMH, KEGG or MetaCyc, so a group may be only a fragment of its pathway.

- S-Adenosyl-L-methionine + 2-Octaprenyl-6-methoxy-1,4-benzoquinone -> S-Adenosyl-homocysteine + H+ + 2-Octaprenyl-3-methyl-6-methoxy-1,4-benzoquinone in the cytosol. rxn03397_c0 (EC 2.1.1.201), encoded by CYAN7822_RS12960.
- NADPH + O2 + H+ + 2-Octaprenyl-3-methyl-6-methoxy-1,4-benzoquinone -> H2O + NADP + 2-Octaprenyl-3-methyl-5-hydroxy-6-methoxy-1,4-benzoquinone in the cytosol. 2-Octaprenyl-3-methyl-6-methoxy-1,4-benzoquinone ,NADPH2:oxygen oxidoreductase (EC 1.14.13.-), no gene assigned.
- S-Adenosyl-L-methionine + 2-Octaprenyl-3-methyl-5-hydroxy-6-methoxy-1,4-benzoquinone -> S-Adenosyl-homocysteine + H+ + Ubiquinone-8 in the cytosol. 3-demethylubiquinone-9 3-o-methyltransferase (EC 2.1.1.64), no gene assigned.
- 2-Oxoglutarate + L-Tyrosine <-> L-Glutamate + p-hydroxyphenylpyruvate in the cytosol. L-Tyrosine:2-oxoglutarate aminotransferase (EC 2.6.1.1, 2.6.1.5, 2.6.1.57), encoded by (CYAN7822_RS16900 and CYAN7822_RS07710 and CYAN7822_RS32795 and CYAN7822_RS01280 and CYAN7822_RS07950 and CYAN7822_RS23675) or CYAN7822_RS27240.
- O2 + p-hydroxyphenylpyruvate <-> CO2 + Homogentisate in the cytosol. 4-Hydroxyphenylpyruvate:oxygen oxidoreductase (hydroxylating,decarboxylating) (EC 1.13.11.27), encoded by CYAN7822_RS02760.
- Chorismate -> Pyruvate + 4-Hydroxybenzoate in the cytosol. chorismate pyruvate-lyase (4-hydroxybenzoate-forming) (EC 4.1.3.40), encoded by CYAN7822_RS05730.
- 4-Hydroxybenzoate + Solanesyl diphosphate <-> PPi + H+ + Nonaprenyl-4-hydroxybenzoate in the cytosol. solanesyl-diphosphate:4-hydroxybenzoate nonaprenyltransferase (EC 2.5.1.39), encoded by CYAN7822_RS25940.
- 4-Hydroxybenzoate + Farnesylfarnesylgeraniol -> PPi + H+ + 3-Octaprenyl-4-hydroxybenzoate in the cytosol. all-trans-octaprenyl-diphosphate:4-hydroxybenzoate 3-octaprenyltransferase (EC 2.5.1.-, 2.5.1.39), encoded by CYAN7822_RS25940.
- H+ + 3-Octaprenyl-4-hydroxybenzoate -> CO2 + 2-Octaprenylphenol in the cytosol. 3-octaprenyl-4-hydroxybenzoate carboxy-lyase (EC 4.1.1.-), encoded by CYAN7822_RS10985 or CYAN7822_RS26590.
- S-Adenosyl-L-methionine + Demethylphylloquinone -> S-Adenosyl-homocysteine + H+ + Vitamin K1 in the cytosol. rxn04674 (EC 2.1.1.163), encoded by CYAN7822_RS12960 or CYAN7822_RS12960.
- Chorismate <-> Isochorismate in the cytosol. Chorismate hydroxymutase (EC 5.4.4.2, 5.4.99.6), encoded by CYAN7822_RS02100.
- 2-Oxoglutarate + H+ + Isochorismate -> CO2 + 2-Succinyl-5-enolpyruvyl-6-hydroxy-3-cyclohexene-1-carboxylate in the cytosol. 2-succinyl-5-enolpyruvyl-6-hydroxy-3-cyclohexene-1-carboxylate synthase (EC 2.2.1.9), encoded by CYAN7822_RS10810.
- 2-Succinyl-5-enolpyruvyl-6-hydroxy-3-cyclohexene-1-carboxylate -> Pyruvate + SHCHC in the cytosol. 2-succinyl-6-hydroxy-2,4-cyclohexadiene-1-carboxylate synthase (EC 4.2.99.20), encoded by CYAN7822_RS28590.
- SHCHC -> H2O + Succinylbenzoate in the cytosol. (1R,6R)-6-hydroxy-2-succinylcyclohexa-2,4-diene-1-carboxylate hydrolyase (2-succinylbenzoate-forming) (EC 4.2.1.113), encoded by CYAN7822_RS28595.
- ATP + CoA + Succinylbenzoate -> PPi + AMP + H+ + Succinylbenzoyl-CoA in the cytosol. O-Succinylbenzoate:CoA ligase (AMP-forming) (EC 6.2.1.26), encoded by CYAN7822_RS22505.
- Succinylbenzoyl-CoA -> CoA + 1-4-Dihydroxy-2-naphthoate in the cytosol. O-Succinylbenzoyl-CoA 1,4-dihydroxy-2-naphthoate-lyase (EC 4.1.3.36), encoded by CYAN7822_RS16865.
- H+ + Succinylbenzoyl-CoA -> H2O + 1,4-Dihydroxy-2-naphthoyl-CoA in the cytosol. 4-(2-carboxyphenyl)-4-oxobutanoyl-CoA dehydratase (cyclizing) (EC 4.1.3.36), encoded by CYAN7822_RS16865.
- S-Adenosyl-L-methionine + 2-Octaprenyl-6-hydroxyphenol -> S-Adenosyl-homocysteine + H+ + 2-Octaprenyl-6-methoxyphenol in the cytosol. S-adenosyl-L-methionine:3-(all-trans-octaprenyl)benzene-1,2-diol 2-O-methyltransferase (EC 2.1.1.222), no gene assigned.

Subsystem: Ubiquinone and other terpenoid-quinone biosynthesis